Aco025594 targets
Ananas comosus, PlantRegMap

Method: promoter scan with the factor's binding motif, no further support

Genes with the motif in their promoter (738):
Aco000023, Aco000051, Aco000056, Aco000078, Aco000102, Aco000147, Aco000246, Aco000302, Aco000304, Aco000355, Aco000374, Aco000382, Aco000398, Aco000409, Aco000574, Aco000655, Aco000710, Aco000720, Aco000773, Aco000793, Aco000794, Aco000831, Aco000841, Aco000925, Aco000966,
Aco000995, Aco001023, Aco001137, Aco001140, Aco001141, Aco001159, Aco001174, Aco001188, Aco001190, Aco001245, Aco001398, Aco001399, Aco001433, Aco001443, Aco001501, Aco001522, Aco001594, Aco001617, Aco001679, Aco001714, Aco001723, Aco001742, Aco001843, Aco001868, Aco001920,
Aco001959, Aco001993, Aco002016, Aco002137, Aco002159, Aco002279, Aco002317, Aco002331, Aco002343, Aco002452, Aco002491, Aco002560, Aco002586, Aco002591, Aco002619, Aco002767, Aco002798, Aco002824, Aco002859, Aco002894, Aco002920, Aco002941, Aco003003, Aco003035, Aco003101,
Aco003137, Aco003269, Aco003292, Aco003351, Aco003371, Aco003376, Aco003392, Aco003431, Aco003455, Aco003471, Aco003484, Aco003508, Aco003515, Aco003657, Aco003668, Aco003693, Aco003724, Aco003740, Aco003834, Aco003847, Aco003868, Aco003869, Aco003881, Aco004001, Aco004060,
Aco004064, Aco004074, Aco004110, Aco004142, Aco004178, Aco004232, Aco004296, Aco004387, Aco004417, Aco004423, Aco004428, Aco004514, Aco004534, Aco004558, Aco004598, Aco004617, Aco004654, Aco004681, Aco004699, Aco004763, Aco004767, Aco004800, Aco004897, Aco004921, Aco004922,
Aco004972, Aco004986, Aco005020, Aco005075, Aco005109, Aco005132, Aco005164, Aco005202, Aco005236, Aco005246, Aco005282, Aco005340, Aco005352, Aco005366, Aco005402, Aco005418, Aco005447, Aco005468, Aco005527, Aco005533, Aco005534, Aco005561, Aco005579, Aco005582, Aco005603,
Aco005708, Aco005730, Aco005761, Aco005768, Aco005798, Aco005819, Aco005826, Aco005963, Aco005976, Aco005998, Aco005999, Aco006016, Aco006022, Aco006046, Aco006238, Aco006240, Aco006262, Aco006267, Aco006268, Aco006316, Aco006323, Aco006338, Aco006340, Aco006414, Aco006464,
Aco006477, Aco006478, Aco006487, Aco006577, Aco006609, Aco006675, Aco006721, Aco006799, Aco006812, Aco006818, Aco006836, Aco006932, Aco007022, Aco007024, Aco007064, Aco007070, Aco007072, Aco007076, Aco007082, Aco007099, Aco007113, Aco007131, Aco007166, Aco007188, Aco007200,
Aco007332, Aco007363, Aco007392, Aco007410, Aco007419, Aco007420, Aco007431, Aco007461, Aco007532, Aco007537, Aco007562, Aco007590, Aco007623, Aco007732, Aco007764, Aco007774, Aco007783, Aco007807, Aco007846, Aco007857, Aco007871, Aco007882, Aco007913, Aco007914, Aco007978,
Aco008015, Aco008055, Aco008078, Aco008100, Aco008109, Aco008145, Aco008200, Aco008214, Aco008238, Aco008248, Aco008288, Aco008305, Aco008318, Aco008351, Aco008430, Aco008483, Aco008497, Aco008551, Aco008564, Aco008581, Aco008655, Aco008738, Aco008824, Aco008844, Aco008877,
Aco008901, Aco008908, Aco008928, Aco008951, Aco008992, Aco009070, Aco009076, Aco009092, Aco009136, Aco009152, Aco009209, Aco009217, Aco009228, Aco009241, Aco009274, Aco009280, Aco009308, Aco009323, Aco009341, Aco009345, Aco009438, Aco009489, Aco009501, Aco009511, Aco009536,
Aco009589, Aco009611, Aco009670, Aco009679, Aco009716, Aco009804, Aco009830, Aco009863, Aco009866, Aco009878, Aco009943, Aco009966, Aco009979, Aco010039, Aco010123, Aco010137, Aco010174, Aco010189, Aco010322, Aco010335, Aco010337, Aco010345, Aco010428, Aco010437, Aco010510,
Aco010511, Aco010579, Aco010610, Aco010649, Aco010694, Aco010696, Aco010714, Aco010715, Aco010786, Aco010799, Aco010976, Aco010993, Aco011011, Aco011042, Aco011077, Aco011081, Aco011118, Aco011136, Aco011161, Aco011173, Aco011180, Aco011204, Aco011205, Aco011220, Aco011246,
Aco011266, Aco011282, Aco011283, Aco011286, Aco011363, Aco011368, Aco011441, Aco011476, Aco011518, Aco011538, Aco011542, Aco011557, Aco011568, Aco011569, Aco011578, Aco011588, Aco011634, Aco011660, Aco011674, Aco011687, Aco011688, Aco011708, Aco011745, Aco011761, Aco011781,
Aco011947, Aco012007, Aco012017, Aco012061, Aco012095, Aco012131, Aco012186, Aco012210, Aco012233, Aco012238, Aco012408, Aco012446, Aco012451, Aco012503, Aco012516, Aco012517, Aco012521, Aco012528, Aco012534, Aco012549, Aco012573, Aco012574, Aco012599, Aco012602, Aco012680,
Aco012726, Aco012740, Aco012786, Aco012861, Aco012913, Aco012922, Aco012964, Aco013002, Aco013005, Aco013008, Aco013031, Aco013098, Aco013139, Aco013260, Aco013368, Aco013436, Aco013495, Aco013522, Aco013557, Aco013574, Aco013641, Aco013657, Aco013671, Aco013690, Aco013853,
Aco013875, Aco013913, Aco013920, Aco013945, Aco014075, Aco014139, Aco014141, Aco014176, Aco014186, Aco014188, Aco014306, Aco014397, Aco014571, Aco014587, Aco014606, Aco014647, Aco014668, Aco014669, Aco014672, Aco014701, Aco014838, Aco014861, Aco014871, Aco014884, Aco014912,
Aco015006, Aco015013, Aco015067, Aco015085, Aco015121, Aco015141, Aco015145, Aco015165, Aco015171, Aco015245, Aco015309, Aco015343, Aco015352, Aco015355, Aco015427, Aco015447, Aco015495, Aco015546, Aco015551, Aco015563, Aco015595, Aco015608, Aco015627, Aco015637, Aco015656,
Aco015687, Aco015711, Aco015745, Aco015819, Aco015892, Aco015913, Aco015984, Aco015995, Aco016066, Aco016084, Aco016143, Aco016161, Aco016193, Aco016317, Aco016334, Aco016336, Aco016411, Aco016491, Aco016643, Aco016644, Aco016664, Aco016678, Aco016697, Aco016712, Aco016719,
Aco016737, Aco016758, Aco016793, Aco016800, Aco016869, Aco016911, Aco016930, Aco016931, Aco017006, Aco017075, Aco017083, Aco017089, Aco017124, Aco017285, Aco017308, Aco017315, Aco017317, Aco017329, Aco017380, Aco017408, Aco017477, Aco017499, Aco017534, Aco017538, Aco017632,
Aco017693, Aco017750, Aco017782, Aco017815, Aco017835, Aco017862, Aco017927, Aco017931, Aco017942, Aco018074, Aco018122, Aco018180, Aco018303, Aco018342, Aco018344, Aco018366, Aco018381, Aco018446, Aco018447, Aco018456, Aco018519, Aco018638, Aco018696, Aco018698, Aco018708,
Aco018758, Aco018832, Aco018846, Aco018879, Aco018913, Aco019026, Aco019031, Aco019048, Aco019055, Aco019120, Aco019203, Aco019259, Aco019371, Aco019372, Aco019388, Aco019504, Aco019532, Aco019553, Aco019554, Aco019722, Aco019824, Aco019864, Aco019902, Aco020132, Aco020182,
Aco020183, Aco020204, Aco020221, Aco020257, Aco020265, Aco020425, Aco020543, Aco020588, Aco020647, Aco020666, Aco020715, Aco020795, Aco020796, Aco020811, Aco020830, Aco020881, Aco020913, Aco021088, Aco021125, Aco021128, Aco021206, Aco021222, Aco021223, Aco021287, Aco021310,
Aco021545, Aco021689, Aco021780, Aco021853, Aco021892, Aco021926, Aco021982, Aco021985, Aco022103, Aco022228, Aco022295, Aco022451, Aco022504, Aco022534, Aco022593, Aco022618, Aco022691, Aco022712, Aco022736, Aco022749, Aco022768, Aco022844, Aco022905, Aco023003, Aco023010,
Aco023050, Aco023059, Aco023075, Aco023091, Aco023266, Aco023281, Aco023293, Aco023328, Aco023364, Aco023407, Aco023413, Aco023417, Aco023514, Aco023528, Aco023571, Aco023653, Aco023662, Aco023821, Aco023826, Aco023843, Aco023848, Aco023897, Aco023901, Aco023930, Aco023932,
Aco023947, Aco023950, Aco024008, Aco024014, Aco024059, Aco024081, Aco024133, Aco024332, Aco024453, Aco024564, Aco024573, Aco024620, Aco024818, Aco024819, Aco024827, Aco024870, Aco024882, Aco024955, Aco024988, Aco024997, Aco025012, Aco025106, Aco025138, Aco025214, Aco025248,
Aco025406, Aco025423, Aco025485, Aco025515, Aco025717, Aco025762, Aco025765, Aco025773, Aco025875, Aco025935, Aco025957, Aco025966, Aco026023, Aco026063, Aco026155, Aco026166, Aco026218, Aco026428, Aco026512, Aco026573, Aco026661, Aco026701, Aco026764, Aco026797, Aco026820,
Aco026932, Aco026963, Aco027014, Aco027118, Aco027162, Aco027208, Aco027259, Aco027606, Aco027698, Aco027722, Aco027742, Aco027872, Aco027892, Aco028015, Aco028263, Aco028417, Aco028440, Aco028442, Aco028509, Aco028766, Aco028804, Aco028809, Aco028868, Aco028875, Aco028881,
Aco028882, Aco028956, Aco028972, Aco029046, Aco029111, Aco029123, Aco029289, Aco029381, Aco029460, Aco029461, Aco029490, Aco029586, Aco029587, Aco029633, Aco029817, Aco029869, Aco029878, Aco029898, Aco029949, Aco029983, Aco030023, Aco030142, Aco030147, Aco030183, Aco030250,
Aco030264, Aco030272, Aco030387, Aco030526, Aco030839, Aco030900, Aco030903, Aco030983, Aco031068, Aco031128, Aco031347, Aco031681, Aco031773
